7-cyano-7-deazaguanine biosynthesis in Phocaeicola dorei CL02T12C06

Class: Purine metabolism. Proteins placed by automatic annotation (unreviewed entries).

Member: 6-carboxytetrahydropterin synthase (EC 4.1.2.50). Genes: HMPREF1064_04779 (I9Q960)
  7,8-dihydroneopterin 3'-triphosphate + H2O = 6-carboxy-5,6,7,8-tetrahydropterin + triphosphate + acetaldehyde + 2 H(+) [RHEA:27966]
Member: 7-carboxy-7-deazaguanine synthase (EC 4.3.99.3). Genes: queE (HMPREF1064_04778, I8VHH0)
  6-carboxy-5,6,7,8-tetrahydropterin + H(+) = 7-carboxy-7-carbaguanine + NH4(+) [RHEA:27974]
Member: 7-cyano-7-deazaguanine synthase (EC 6.3.4.20). Genes: queC (HMPREF1064_01057, I9R8P3)
  7-carboxy-7-carbaguanine + NH4(+) + 2 ATP = 7-cyano-7-carbaguanine + 2 AMP + 2 diphosphate + 2 H(+) [RHEA:27982]
